Folate metabolism in Fenollaria timonensis GD5
Subsystem of AGORA2 Fenollaria timonensis GD5, a genome-scale metabolic model of Fenollaria timonensis GD5, version 2.01. It holds 15 reactions and 10 genes.

1. alkaline phosphatase (Dihydroneopterin), EC 3.1.3.1
   7,8-dihydroneopterin 3-triphosphate(4-) + 3 H2O => Dihydroneopterin + 2 H+ + 3 phosphate  (cytosol)
   Genes: BN3004_RS06495
   MetaNetX MNXR603

2. dihydrofolate synthase, EC 6.3.2.12
   ATP + Dihydropteroate + L-glutamate => ADP + 7,8-Dihydrofolate + H+ + phosphate  (cytosol)
   Genes: BN3004_RS01460 and BN3004_RS01460
   MetaNetX MNXR32670

3. dihydrofolate reductase, EC 1.5.1.3
   7,8-Dihydrofolate + NADP+ <=> Folate + NADPH  (cytosol)
   Genes: BN3004_RS00270
   MetaNetX MNXR2269

4. Dihydrofolate Reductase, EC 1.5.1.3
   7,8-Dihydrofolate + H+ + NADPH <=> NADP+ + 5,6,7,8-Tetrahydrofolate  (cytosol)
   Genes: BN3004_RS00270
   Rhea 15012; KEGG R00939; MetaNetX MNXR97401

5. TetrahydrofolateL-glutamate gamma-ligase (ADP-forming), EC 6.3.2.17
   ATP + L-glutamate + 5,6,7,8-Tetrahydrofolate => ADP + H+ + phosphate + Tetrahydrofolyl-[Glu](2)  (cytosol)
   Genes: BN3004_RS01460
   MetaNetX MNXR82872

6. Formate-Tetrahydrofolate Ligase, EC 6.3.2.17
   ATP + Formate + 5,6,7,8-Tetrahydrofolate => 10-Formyltetrahydrofolate + ADP + phosphate  (cytosol)
   Genes: BN3004_RS07115
   MetaNetX MNXR2319

7. Folylpolyglutamate Synthetase (10Fthf), EC 6.3.2.17
   10-Formyltetrahydrofolate + ATP + 4 L-glutamate => 10-formyltetrahydrofolate-[Glu](5) + ADP + 3 H2O + H+ + phosphate  (cytosol)
   Genes: BN3004_RS01460 and BN3004_RS01460
   MetaNetX MNXR81305

8. Methenyltetrahydrofolate Cyclohydrolase, EC 3.5.4.9
   H2O + 5,10-Methenyltetrahydrofolate <=> 10-Formyltetrahydrofolate + H+  (cytosol)
   Genes: BN3004_RS05430
   Rhea 23703; KEGG R01655; MetaNetX MNXR101748

9. Glutamate formiminotransferase (EC 2.1.2.5) @ Glutamate formyltransferase
   5-Formiminotetrahydrofolate + L-glutamate <=> N-Formimidoyl-L-glutamate + H+ + 5,6,7,8-Tetrahydrofolate  (cytosol)
   Genes: BN3004_RS04350 or BN3004_RS04350
   MetaNetX MNXR32839

10. rxn03005
   N2-Formyl-N1-(5-phospho-D-ribosyl)glycinamide + 2 H+ + 5,6,7,8-Tetrahydrofolate <=> N1-(5-Phospho-D-ribosyl)glycinamide + H2O + 5,10-Methenyltetrahydrofolate  (cytosol)
   Genes: BN3004_RS07130

11. aminomethyltransferase
   5-formyltetrahydrofolate(2-) + H+ <=> H2O + 5,10-Methenyltetrahydrofolate  (cytosol)
   Genes: BN3004_RS07585
   MetaNetX MNXR2272

12. Formiminotetrahydrofolate Cyclodeaminase (Ec 4.3.1.4), EC 3.2.1.18
   5-Formiminotetrahydrofolate + 2 H+ <=> 5,10-Methenyltetrahydrofolate + Ammonium  (cytosol)
   Genes: BN3004_RS02100
   MetaNetX MNXR82885

13. Methylenetetrahydrofolate Dehydrogenase (NADP), EC 1.5.1.5
   5,10-Methylenetetrahydrofolate + NADP+ <=> 5,10-Methenyltetrahydrofolate + NADPH  (cytosol)
   Genes: BN3004_RS05430
   Rhea 22815; KEGG R01220; MetaNetX MNXR101749

14. 5-Formethyltetrahydrofolate Cyclo-Ligase, EC 6.3.3.2
   5-formyltetrahydrofolate(2-) + ATP => ADP + 5,10-Methenyltetrahydrofolate + phosphate  (cytosol)
   Genes: BN3004_RS06155
   Rhea 10491; KEGG R02301; MetaNetX MNXR99668

15. methylenetetrahydrofolate reductase NADPH2, EC 1.5.1.20
   5-Methyltetrahydrofolate + NADP+ <=> 2 H+ + 5,10-Methylenetetrahydrofolate + NADPH  (cytosol)
   MetaNetX MNXR3645

Genes: BN3004_RS06495, BN3004_RS00270, BN3004_RS01460, BN3004_RS07585, BN3004_RS02100, BN3004_RS06155, BN3004_RS07115, BN3004_RS04350, BN3004_RS05430, BN3004_RS07130